A KEGG organism pathway
Organism: Nocardia farcinica IFM 10152 (Prokaryotes > Bacteria > Actinomycetota > Nocardia)
Genes are placed on KEGG's reference pathway by orthology. The organism may not use every step.

Reaction sequence 1
1. Nitrate => Nitrite. Nitrite + Acceptor + H2O <=> Nitrate + Reduced acceptor (R00798, EC 1.7.99.-). Catalysed by nitrate reductase / nitrite oxidoreductase, alpha subunit: narG (NFA_45490); nitrate reductase / nitrite oxidoreductase, beta subunit: narH (NFA_45500); nitrate reductase gamma subunit: narI (NFA_45520). Alternatively: Nitrate + Hydroquinone <=> Nitrite + Quinone + H2O (R09497, EC 1.7.5.1). Catalysed by nitrate reductase / nitrite oxidoreductase, alpha subunit: narG; nitrate reductase / nitrite oxidoreductase, beta subunit: narH; nitrate reductase gamma subunit: narI.
2. Nitrite => Ammonia. Ammonia + 3 NAD+ + 2 H2O <=> Nitrite + 3 NADH + 3 H+ (R00787, EC 1.7.1.15). Catalysed by nitrite reductase (NADH) large subunit: nirB (NFA_45610); nitrite reductase (NADH) small subunit: nirD (NFA_45600).

Further reactions
  Ammonia => L-Glutamine. ATP + L-Glutamate + Ammonia <=> ADP + Orthophosphate + L-Glutamine (R00253, EC 6.3.1.2). Catalysed by glutamine synthetase: glnA (NFA_16600), glnA2 (NFA_16670), glnA3 (NFA_21040).
  L-Glutamate <=> Ammonia. L-Glutamate + NAD+ + H2O <=> 2-Oxoglutarate + Ammonia + NADH + H+ (R00243, EC 1.4.1.2). Catalysed by glutamate dehydrogenase: NFA_12260, NFA_13060.
  L-Glutamate <=> Ammonia. L-Glutamate + NADP+ + H2O <=> 2-Oxoglutarate + Ammonia + NADPH + H+ (R00248, EC 1.4.1.13, 1.4.1.4). Catalysed by glutamate dehydrogenase (NADP+): NFA_45920; glutamate synthase (NADPH) large chain: gltB (NFA_960); glutamate synthase (NADPH) small chain: gltD (NFA_970).
  L-Glutamine => L-Glutamate. 2 L-Glutamate + NADP+ <=> L-Glutamine + 2-Oxoglutarate + NADPH + H+ (R00114, EC 1.4.1.13). Catalysed by glutamate synthase (NADPH) large chain: gltB; glutamate synthase (NADPH) small chain: gltD.
  CO2 => HCO3-. HCO3- + H+ <=> CO2 + H2O (R10092, EC 4.2.1.1). Catalysed by carbonic anhydrase: NFA_37150, NFA_4300, PNF1_540.
  2-Nitropropane => Nitrite. Ethylnitronate + Oxygen + Reduced FMN <=> Acetaldehyde + Nitrite + FMN + H2O (R00025, EC 1.13.12.16). Catalysed by nitronate monooxygenase: NFA_30840, NFA_34970, NFA_7150.
  Nitrile => Ammonia. Nitrile + 2 H2O <=> Carboxylate + Ammonia (R00540, EC 3.5.5.1). Catalysed by nitrilase: NFA_32690.

Other genes on the map
  narK (NFA_45620): putative nitrite transporter [K02575]
  narU (NFA_45650): putative nitrite extrusion protein [K02575]

Compounds on the reference map, across all species
Oxygen; CO2; Ammonia; L-Glutamate; Formate; L-Glutamine; Nitrite; Carbamoyl phosphate; Hydroxylamine; Nitrate; HCO3-; Formamide; Nitric oxide; Nitrogen; Nitrile; Nitrous oxide; Cyanate; Carbamate; Hydrazine; Nitroalkane

The pathway described above: Nitrogen metabolism - Nocardia farcinica IFM 10152
KEGG pathway nfa00910
Class: Metabolism > Energy metabolism

The biological process of the nitrogen cycle is a complex interplay among many microorganisms catalyzing different reactions, where nitrogen is found in various oxidation states ranging from +5 in nitrate to -3 in ammonia. The core nitrogen cycle involves four reduction pathways and two oxidation pathways. Nitrogen fixation is the process of reducing atmospheric molecular nitrogen to ammonia, a biologically useful reduced form incorporated into amino acids and other vital compounds. The ability of fixing atmospheric nitrogen by the nitrogenase enzyme complex is present in restricted prokaryotes (diazotrophs). The other reduction pathways are assimilatory nitrate reduction and dissimilatory nitrate reduction both for conversion to ammonia, and denitrification. Denitrification is a respiration in which nitrate or nitrite is reduced as a terminal electron acceptor under low oxygen or anoxic conditions, producing gaseous nitrogen compounds (N2, NO and N2O) to the atmosphere. The two oxidation pathways are nitrification and anaerobic ammonium oxidation (anammox). Nitrification is the oxidation of ammonia (NH3) with oxygen into nitrite followed by the oxidation of nitrite into nitrate. The first step is performed by ammonia-oxidizing microorganisms (e.g., Nitrosomonas and Nitrosococcus) and the second step by nitrite-oxidizing microorganisms (e.g., Nitrobacter). Anammox is a biochemical process of oxidizing ammonium (NH4+) into dinitrogen gas (N2) using nitrite as an electron acceptor. It occurs in the anammoxosome, a membrane bound compartment inside the cytoplasm, of anammox bacteria (e.g., Planctomycetes).

Modules complete in this genome
  Dissimilatory nitrate reduction, nitrate => ammonia (M00530)

Related pathways
  Arginine biosynthesis; Alanine, aspartate and glutamate metabolism; Cyanoamino acid metabolism; Glyoxylate and dicarboxylate metabolism; Methane metabolism; Other carbon fixation pathways
